Encephalitozoon cuniculi ATCC 50602

Carbohydrate-active enzymes of this genome, by CAZy family (locus or protein name [GenBank protein]).
Taxonomy ID: 6035
Lineage: cellular organisms; Eukaryota; Opisthokonta; Fungi; Fungi incertae sedis; Microsporidia; Apansporoblastina; Unikaryonidae; Encephalitozoon
Glycoside Hydrolases (GH) in 2 proteins; GlycosylTransferases (GT) in 8 proteins

GH19 (1): J0A71_03g06570 [UYI26820.1]
GH37 (1): J0A71_10g22360 [UYI28330.1]
GT2 (2): J0A71_06g13590 [UYI27488.1]; J0A71_11g24280 [UYI28514.1]
GT4 (1): J0A71_03g06450 [UYI26808.1]
GT15 (1): J0A71_06g13660 [UYI27495.1]
GT20 (2): J0A71_11g23620 [UYI28449.1]; J0A71_11g23690 [UYI28456.1]
GT39 (1): J0A71_10g22290 [UYI28323.1]
GT76 (1): J0A71_03g05730 [UYI26736.1]